1476577.3 (emmamglass/ProbioticsAndWomensHealth): genome-scale metabolic model of Nanosynbacter lyticus
File 1476577.3.sbml in the GitHub repository emmamglass/ProbioticsAndWomensHealth.

The model has 464 reactions, 548 metabolites and 168 genes. Metabolites by compartment: cytosol 497, extracellular 51.
The model file names no subsystems; reactions are grouped by the subsystem or pathway that their identifiers have in BiGG, VMH, KEGG or MetaCyc, so a group may be only a fragment of its pathway.

Subsystems (reactions, genes):
- Reactions with no subsystem: 70, 31
- Exchange and demand reactions: 52, 0
- Purine metabolism: 49, 35
- Transport: 46, 0
- Pyrimidine metabolism: 32, 20
- Glycolysis / Gluconeogenesis: 15, 12
- One carbon pool by folate: 9, 4
- Pentose phosphate pathway: 8, 7
- Fatty acid elongation: 7, 1
- Phenylalanine metabolism: 7, 7
- Cysteine and methionine metabolism: 7, 4
- Peptidoglycan biosynthesis: 6, 8
- Arginine and proline metabolism: 6, 5
- Pantothenate and CoA biosynthesis: 6, 1
- Glycerolipid metabolism: 5, 4
- Lysine biosynthesis: 5, 4
- Valine, leucine and isoleucine degradation: 5, 1
- Starch and sucrose metabolism: 5, 3
- Phenylalanine, tyrosine and tryptophan biosynthesis: 5, 4
- Fructose and mannose metabolism: 5, 5
- Streptomycin biosynthesis: 5, 7
- Glutathione metabolism: 4, 4
- Methane metabolism: 4, 4
- Glycine, serine and threonine metabolism: 4, 2
- Porphyrin and chlorophyll metabolism: 4, 4
- Drug metabolism - other enzymes: 4, 2
- Amino sugar and nucleotide sugar metabolism: 3, 2
- Selenocompound metabolism: 3, 8
- Terpenoid backbone biosynthesis: 3, 2
- Novobiocin biosynthesis: 3, 1
- Glyoxylate and dicarboxylate metabolism: 3, 3
- Nicotinate and nicotinamide metabolism: 3, 0
- Tyrosine metabolism: 3, 0
- D-Glutamine and D-glutamate metabolism: 2, 3
- Fatty Acid Degradation: 2, 1
- Galactose metabolism: 2, 3
- Glycerophospholipid metabolism: 2, 2
- Carbon fixation in photosynthetic organisms: 2, 3
- Aminoacyl-tRNA biosynthesis: 2, 3
- Thiamine metabolism: 2, 2
- Folate biosynthesis: 2, 2
- Tryptophan metabolism: 2, 2
- Ubiquinone and other terpenoid-quinone biosynthesis: 2, 2
- Nitrogen metabolism: 2, 3
- Alanine, aspartate and glutamate metabolism: 2, 1
- Riboflavin metabolism: 2, 1
- Sulfur metabolism: 2, 2
- Pyruvate metabolism: 2, 2
- Cyanoamino acid metabolism: 2, 1
- Vitamin B6 metabolism: 2, 1
- nitrogen fixation II (flavodoxin): 2, 0
- archaetidylserine and archaetidylethanolamine biosynthesis: 2, 0
- beta-Alanine metabolism: 1, 1
- unsaturated, even numbered fatty acid beta-oxidation: 1, 1
- Biosynthesis of ansamycins: 1, 2
- Styrene degradation: 1, 2
- Aminobenzoate degradation: 1, 2
- Propanoate metabolism: 1, 1
- Pentose and glucuronate interconversions: 1, 2
- N-Glycan biosynthesis: 1, 3
- Synthesis and degradation of ketone bodies: 1, 1
- molybdenum cofactor biosynthesis: 1, 2
- Chloroalkane and chloroalkene degradation: 1, 1
- pyruvate fermentation to acetate and lactate I: 1, 1
- superpathway of cytosolic glycolysis (plants), pyruvate dehydrogenase and TCA cycle: 1, 1
- Phenylpropanoid biosynthesis: 1, 1
- oxalate degradation I: 1, 0
- L-isoleucine biosynthesis V: 1, 0
- iron reduction and absorption: 1, 0
- 4-aminophenol degradation: 1, 0
- pyruvate fermentation to butanoate: 1, 0
- L-lysine degradation IX: 1, 0
- L-proline biosynthesis II (from arginine): 1, 0
- L-leucine degradation I: 1, 0
- nitrite-dependent anaerobic methane oxidation: 1, 0
- L-valine degradation I: 1, 0
- L-methionine biosynthesis IV (archaea): 1, 0
- hydrogen production I: 1, 0
- superpathway of phospholipid biosynthesis I (bacteria): 1, 0
- Bisphenol degradation: 1, 0
- L-lysine degradation XI (mammalian): 1, 0
- 1,3-propanediol biosynthesis (engineered): 1, 0

Biomass reaction Biomass Reaction: 0.4 Protein biosynthesis + 0.15 RNA transcription + 0.05 DNA replication + 0.05 Lipid + 0.2 Cofactor Pool + 20 H2O + 20 ATP => Biomass + 20 ADP + 20 Phosphate